Organism: Xiphophorus maculatus. Proteins placed by automatic annotation (unreviewed entries).

Member: tRNA 4-demethylwyosine synthase (AdoMet-dependent) (EC 4.1.3.44). Genes: ENSXMAG00000013125.2 (M4AFB1)
  N(1)-methylguanosine(37) in tRNA(Phe) + pyruvate + S-adenosyl-L-methionine = 4-demethylwyosine(37) in tRNA(Phe) + 5'-deoxyadenosine + L-methionine + CO2 + H2O [RHEA:36347]
Member: tRNA(Phe) 7-[(3-amino-3-carboxypropyl)-4-demethylwyosine(37)-N(4)]-methyltransferase (EC 2.1.1.282). Genes: ENSXMAG00000006464.2 (M3ZW88)
  4-demethyl-7-[(3S)-3-amino-3-carboxypropyl]wyosine(37) in tRNA(Phe) + S-adenosyl-L-methionine = 7-[(3S)-3-amino-3-carboxypropyl]wyosine(37) in tRNA(Phe) + S-adenosyl-L-homocysteine + H(+) [RHEA:36635]
Member: tRNA(Phe) {7-[3-amino-3-(methoxycarbonyl)propyl]wyosine(37)-N}-methoxycarbonyltransferase (EC 2.3.1.231); tRNA(Phe) [7-(3-amino-3-carboxypropyl)wyosine(37)-O]-methyltransferase (EC 2.1.1.290). Genes: ENSXMAG00000007328.2 (M3ZYR3)
  7-[(3S)-(3-amino-3-methoxycarbonyl)propyl]wyosine(37) in tRNA(Phe) + S-adenosyl-L-methionine + CO2 = wybutosine(37) in tRNA(Phe) + S-adenosyl-L-homocysteine + 2 H(+) [RHEA:37119]
  7-[(3S)-3-amino-3-carboxypropyl]wyosine(37) in tRNA(Phe) + S-adenosyl-L-methionine = 7-[(3S)-(3-amino-3-methoxycarbonyl)propyl]wyosine(37) in tRNA(Phe) + S-adenosyl-L-homocysteine [RHEA:36903]

Pathway: wybutosine-tRNA(Phe) biosynthesis (trna modification) in Xiphophorus maculatus.
